Organism: Populus trichocarpa

Inferred computationally, by protein orthology, from the curated rice pathway; names of forms and residue numbers follow that pathway's proteins.

Steps (the source gives no order):

Reaction 1: Translocation of FDML1:FDML2 heterodimer
Inputs: FDML1:FDML2 heterodimer
Outputs: FDML1:FDML2 heterodimer
Takes place in: cytosol
Where:
  FDML1:FDML2 heterodimer = complex of Homologues of FDML1, Ghost homologue of FDML2
  Homologues of FDML1 = any of LOC18102687, LOC7458138

Reaction 2: Translocation of Hd3a:14-3-3 protein heterotetramer
Inputs: Hd3a:GF14C heterotetramer
Outputs: Hd3a:GF14C heterotetramer
Takes place in: cytosol
Where:
  Hd3a:GF14C heterotetramer = complex of 2 Homologues of 14-3-3 (LOC_Os02g36974), 2 Ghost homologue of Hd3a
  Homologues of 14-3-3 (LOC_Os02g36974) = any of LOC18097620, LOC18107391

Members (4): LOC18097620, LOC18102687, LOC18107391, LOC7458138

Name of the pathway: Flower development
Plant Reactome R-PTI-9609102; GO: flower development (GO:0009908)

Parent pathway: Reproductive structure development